Malonyl-CoA biosynthesis in Beggiatoa alba B18LD

Class: Lipid metabolism. Proteins placed by automatic annotation (unreviewed entries).

Sub-pathway: malonyl-CoA from acetyl-CoA
Step 1 of 1: biotin carboxylase (EC 6.3.4.14). Genes: BegalDRAFT_2357 (I3CHW7)
  N(6)-biotinyl-L-lysyl-[protein] + hydrogencarbonate + ATP = N(6)-carboxybiotinyl-L-lysyl-[protein] + ADP + phosphate + H(+) [RHEA:13501]
Step 1 of 1: acetyl-CoA carboxytransferase (EC 2.1.3.15). Genes: accA (BegalDRAFT_1771, I3CGA4), accD (BegalDRAFT_1848, I3CGH9)
  N(6)-carboxybiotinyl-L-lysyl-[protein] + acetyl-CoA = N(6)-biotinyl-L-lysyl-[protein] + malonyl-CoA [RHEA:54728]
